One subsystem of AGORA2 uncultured Clostridium sp ERR1022467, a genome-scale metabolic model of uncultured Clostridium sp ERR1022467, version 2.01: 19 reactions and 55 genes.

- S-Adenosyl-L-homocysteine + H2O <=> Adenosine + L-homocysteine in the cytosol. Adenosylhomocysteinase (EC 3.3.1.1), encoded by uncultured_Clostridium_sp_ERR1022467.RAST.CDS.1607 or uncultured_Clostridium_sp_ERR1022467.RAST.CDS.5668. MetaNetX MNXR578.
- O-Acetyl-L-homoserine + Reduced thioredoxin + thiosulfate(2-) <=> Acetate + H+ + L-homocysteine + Sulfite + Oxidized thioredoxin in the cytosol. O-Acetyl-L-homoserine acetate-lyase (EC 2.5.1.49), encoded by uncultured_Clostridium_sp_ERR1022467.RAST.CDS.3772 or uncultured_Clostridium_sp_ERR1022467.RAST.CDS.2510. MetaNetX MNXR93985.
- O-Acetyl-L-serine + Reduced thioredoxin + thiosulfate(2-) <=> Acetate + L-cysteine + H+ + Sulfite + Oxidized thioredoxin in the cytosol. cysteine synthase (Thiosulfate) (EC 2.5.1.47), encoded by uncultured_Clostridium_sp_ERR1022467.RAST.CDS.2466 or uncultured_Clostridium_sp_ERR1022467.RAST.CDS.2016 or uncultured_Clostridium_sp_ERR1022467.RAST.CDS.6706 or uncultured_Clostridium_sp_ERR1022467.RAST.CDS.1456. MetaNetX MNXR82091.
- 2-Oxoglutarate + L-cysteine <=> L-glutamate + 3-mercaptopyruvate in the cytosol. Cysteine Transaminase (EC 2.6.1.1, 2.6.1.3), encoded by uncultured_Clostridium_sp_ERR1022467.RAST.CDS.3685 or uncultured_Clostridium_sp_ERR1022467.RAST.CDS.3602 or uncultured_Clostridium_sp_ERR1022467.RAST.CDS.5516 or uncultured_Clostridium_sp_ERR1022467.RAST.CDS.3626 or uncultured_Clostridium_sp_ERR1022467.RAST.CDS.8318 or uncultured_Clostridium_sp_ERR1022467.RAST.CDS.8429 or uncultured_Clostridium_sp_ERR1022467.RAST.CDS.2452 or uncultured_Clostridium_sp_ERR1022467.RAST.CDS.5908 or uncultured_Clostridium_sp_ERR1022467.RAST.CDS.3638 or uncultured_Clostridium_sp_ERR1022467.RAST.CDS.6918 or uncultured_Clostridium_sp_ERR1022467.RAST.CDS.7868 or uncultured_Clostridium_sp_ERR1022467.RAST.CDS.2115. KEGG R00896; MetaNetX MNXR96990.
- O-Acetyl-L-homoserine + L-cysteine => Acetate + L-cystathionine + H+ in the cytosol. O-Acetyl-L-homoserine succinate-lyase (adding cysteine) (EC 2.5.1.48), encoded by uncultured_Clostridium_sp_ERR1022467.RAST.CDS.1618. MetaNetX MNXR79604.
- L-cystathionine + H2O => L-homocysteine + Ammonium + Pyruvate in the cytosol. cystathionine b-lyase (EC 4.4.1.8), encoded by uncultured_Clostridium_sp_ERR1022467.RAST.CDS.1617. MetaNetX MNXR93712.
- 5-Methyltetrahydrofolate + L-homocysteine <=> H+ + L-methionine + 5,6,7,8-Tetrahydrofolate in the cytosol. 5-MethyltetrahydrofolateL-homocysteine S-methyltransferase (EC 2.1.1.13), encoded by (uncultured_Clostridium_sp_ERR1022467.RAST.CDS.4083 or uncultured_Clostridium_sp_ERR1022467.RAST.CDS.5414 or uncultured_Clostridium_sp_ERR1022467.RAST.CDS.7758 or uncultured_Clostridium_sp_ERR1022467.RAST.CDS.5823) or uncultured_Clostridium_sp_ERR1022467.RAST.CDS.7759. MetaNetX MNXR3495.
- ATP + H2O + L-methionine => S-Adenosyl-L-methionine + phosphate + Diphosphate in the cytosol. Methionine Adenosyltransferase (EC 2.5.1.6), encoded by uncultured_Clostridium_sp_ERR1022467.RAST.CDS.4533 or uncultured_Clostridium_sp_ERR1022467.RAST.CDS.2750 or uncultured_Clostridium_sp_ERR1022467.RAST.CDS.715. Rhea 21083; KEGG R00177; MetaNetX MNXR101407.
- L-cysteine + O-Succinyl-L-homoserine => L-cystathionine + H+ + Succinate in the cytosol. O-succinylhomoserine lyase (L-cysteine) (EC 2.5.1.48), encoded by (uncultured_Clostridium_sp_ERR1022467.RAST.CDS.2510 or uncultured_Clostridium_sp_ERR1022467.RAST.CDS.3772) or uncultured_Clostridium_sp_ERR1022467.RAST.CDS.1618.
- S-Adenosyl-L-homocysteine + H2O <=> Adenine + S-Ribosyl-L-homocysteine in the cytosol. S-adenosylhomocysteine nucleosidase reversible (EC 3.2.2.9), encoded by uncultured_Clostridium_sp_ERR1022467.RAST.CDS.893 or uncultured_Clostridium_sp_ERR1022467.RAST.CDS.7625 or uncultured_Clostridium_sp_ERR1022467.RAST.CDS.3523. MetaNetX MNXR579.
- S-Ribosyl-L-homocysteine => 4,5-dihydroxy-2,3-pentanedione + L-homocysteine in the cytosol. S-ribosylhomocysteine cleavage enzyme (EC 4.4.1.21), encoded by uncultured_Clostridium_sp_ERR1022467.RAST.CDS.7760 or uncultured_Clostridium_sp_ERR1022467.RAST.CDS.3911. MetaNetX MNXR4623.
- O-Acetyl-L-homoserine + Hydrogen sulfide => Acetate + H+ + L-homocysteine in the cytosol. O-acetylhomoserine (thiol)-lyase (EC 2.5.1.49), encoded by uncultured_Clostridium_sp_ERR1022467.RAST.CDS.2510 or uncultured_Clostridium_sp_ERR1022467.RAST.CDS.3772. MetaNetX MNXR30666.
- L-homoserine + Succinyl-CoA => CoA + O-Succinyl-L-homoserine in the cytosol. homoserine O-succinyltransferase (EC 2.3.1.46), encoded by uncultured_Clostridium_sp_ERR1022467.RAST.CDS.1152 or uncultured_Clostridium_sp_ERR1022467.RAST.CDS.865. MetaNetX MNXR3051.
- Hydrogen sulfide + O-Succinyl-L-homoserine => H+ + L-homocysteine + Succinate in the cytosol. O-succinylhomoserine lyase (H2S), irreversible (EC 4.2.99.9), encoded by (uncultured_Clostridium_sp_ERR1022467.RAST.CDS.3772 or uncultured_Clostridium_sp_ERR1022467.RAST.CDS.2510) or uncultured_Clostridium_sp_ERR1022467.RAST.CDS.1618. MetaNetX MNXR32404.
- H2O + O-Succinyl-L-homoserine => 2-Oxobutanoate + H+ + Ammonium + Succinate in the cytosol. O-succinylhomoserine lyase (elimination), encoded by uncultured_Clostridium_sp_ERR1022467.RAST.CDS.1618.
- Phosphoadenosine phosphosulfate + Reduced thioredoxin => 2 H+ + adenosine 3,5-bismonophosphate(4-) + Sulfite + Oxidized thioredoxin in the cytosol. RE3009C, encoded by uncultured_Clostridium_sp_ERR1022467.RAST.CDS.2031 or uncultured_Clostridium_sp_ERR1022467.RAST.CDS.6149 or uncultured_Clostridium_sp_ERR1022467.RAST.CDS.3479 or uncultured_Clostridium_sp_ERR1022467.RAST.CDS.241 or uncultured_Clostridium_sp_ERR1022467.RAST.CDS.245 or uncultured_Clostridium_sp_ERR1022467.RAST.CDS.7405 or uncultured_Clostridium_sp_ERR1022467.RAST.CDS.741. MetaNetX MNXR83571.
- Acetyl-CoA + L-serine => O-Acetyl-L-serine + CoA in the cytosol. Serine acetyltransferase (EC 2.3.1.30), encoded by uncultured_Clostridium_sp_ERR1022467.RAST.CDS.2690 or uncultured_Clostridium_sp_ERR1022467.RAST.CDS.6705 or uncultured_Clostridium_sp_ERR1022467.RAST.CDS.7019. MetaNetX MNXR4808.
- O-Acetyl-L-serine + Hydrogen sulfide => Acetate + L-cysteine + H+ in the cytosol. cysteine synthase (EC 2.5.1.47), encoded by uncultured_Clostridium_sp_ERR1022467.RAST.CDS.2016 or uncultured_Clostridium_sp_ERR1022467.RAST.CDS.2466 or uncultured_Clostridium_sp_ERR1022467.RAST.CDS.6706 or uncultured_Clostridium_sp_ERR1022467.RAST.CDS.1456. MetaNetX MNXR30965.
- L-serine => Ammonium + Pyruvate in the cytosol. L-Serine Ammonia-Lyase Ec:4.3.1.17, encoded by (uncultured_Clostridium_sp_ERR1022467.RAST.CDS.8350 or uncultured_Clostridium_sp_ERR1022467.RAST.CDS.645) or ((uncultured_Clostridium_sp_ERR1022467.RAST.CDS.6117 or uncultured_Clostridium_sp_ERR1022467.RAST.CDS.6789 or uncultured_Clostridium_sp_ERR1022467.RAST.CDS.119) and (uncultured_Clostridium_sp_ERR1022467.RAST.CDS.2401 or uncultured_Clostridium_sp_ERR1022467.RAST.CDS.6118 or uncultured_Clostridium_sp_ERR1022467.RAST.CDS.6790)). MetaNetX MNXR84190.

Genes: uncultured_Clostridium_sp_ERR1022467.RAST.CDS.1607, uncultured_Clostridium_sp_ERR1022467.RAST.CDS.5668, uncultured_Clostridium_sp_ERR1022467.RAST.CDS.893, uncultured_Clostridium_sp_ERR1022467.RAST.CDS.7625, uncultured_Clostridium_sp_ERR1022467.RAST.CDS.3523, uncultured_Clostridium_sp_ERR1022467.RAST.CDS.2510, uncultured_Clostridium_sp_ERR1022467.RAST.CDS.3772, uncultured_Clostridium_sp_ERR1022467.RAST.CDS.2016, uncultured_Clostridium_sp_ERR1022467.RAST.CDS.2466, uncultured_Clostridium_sp_ERR1022467.RAST.CDS.6706, uncultured_Clostridium_sp_ERR1022467.RAST.CDS.1456, uncultured_Clostridium_sp_ERR1022467.RAST.CDS.3685, uncultured_Clostridium_sp_ERR1022467.RAST.CDS.3602, uncultured_Clostridium_sp_ERR1022467.RAST.CDS.5516, uncultured_Clostridium_sp_ERR1022467.RAST.CDS.3626, uncultured_Clostridium_sp_ERR1022467.RAST.CDS.8318, uncultured_Clostridium_sp_ERR1022467.RAST.CDS.8429, uncultured_Clostridium_sp_ERR1022467.RAST.CDS.2452, uncultured_Clostridium_sp_ERR1022467.RAST.CDS.5908, uncultured_Clostridium_sp_ERR1022467.RAST.CDS.3638, uncultured_Clostridium_sp_ERR1022467.RAST.CDS.6918, uncultured_Clostridium_sp_ERR1022467.RAST.CDS.7868, uncultured_Clostridium_sp_ERR1022467.RAST.CDS.2115, uncultured_Clostridium_sp_ERR1022467.RAST.CDS.1617, uncultured_Clostridium_sp_ERR1022467.RAST.CDS.1152, uncultured_Clostridium_sp_ERR1022467.RAST.CDS.865, uncultured_Clostridium_sp_ERR1022467.RAST.CDS.4533, uncultured_Clostridium_sp_ERR1022467.RAST.CDS.2750, uncultured_Clostridium_sp_ERR1022467.RAST.CDS.715, uncultured_Clostridium_sp_ERR1022467.RAST.CDS.1618, uncultured_Clostridium_sp_ERR1022467.RAST.CDS.4083, uncultured_Clostridium_sp_ERR1022467.RAST.CDS.5414, uncultured_Clostridium_sp_ERR1022467.RAST.CDS.7758, uncultured_Clostridium_sp_ERR1022467.RAST.CDS.5823, uncultured_Clostridium_sp_ERR1022467.RAST.CDS.7759, uncultured_Clostridium_sp_ERR1022467.RAST.CDS.2031, uncultured_Clostridium_sp_ERR1022467.RAST.CDS.6149, uncultured_Clostridium_sp_ERR1022467.RAST.CDS.3479, uncultured_Clostridium_sp_ERR1022467.RAST.CDS.241, uncultured_Clostridium_sp_ERR1022467.RAST.CDS.245, uncultured_Clostridium_sp_ERR1022467.RAST.CDS.7405, uncultured_Clostridium_sp_ERR1022467.RAST.CDS.741, uncultured_Clostridium_sp_ERR1022467.RAST.CDS.7760, uncultured_Clostridium_sp_ERR1022467.RAST.CDS.3911, uncultured_Clostridium_sp_ERR1022467.RAST.CDS.2690, uncultured_Clostridium_sp_ERR1022467.RAST.CDS.6705, uncultured_Clostridium_sp_ERR1022467.RAST.CDS.7019, uncultured_Clostridium_sp_ERR1022467.RAST.CDS.8350, uncultured_Clostridium_sp_ERR1022467.RAST.CDS.645, uncultured_Clostridium_sp_ERR1022467.RAST.CDS.6117, uncultured_Clostridium_sp_ERR1022467.RAST.CDS.6789, uncultured_Clostridium_sp_ERR1022467.RAST.CDS.119, uncultured_Clostridium_sp_ERR1022467.RAST.CDS.2401, uncultured_Clostridium_sp_ERR1022467.RAST.CDS.6118, uncultured_Clostridium_sp_ERR1022467.RAST.CDS.6790

Subsystem: Methionine and cysteine metabolism